Pathway: Focal adhesion - Lonchura striata (white-rumped munia)
KEGG pathway lsr04510
Organism: Lonchura striata (white-rumped munia) (Eukaryotes > Animals > Birds > Passeriformes)
The steps and any description are KEGG's general ones. This genome's genes are matched to them by orthology.
Class: Cellular Processes > Cellular community - eukaryotes

## Interactions and regulation (reference wiring, genes placed by orthology)
  Key: -> activation, -| inhibition, => induced expression, =| repressed expression, --- binding, -+- dissociation, ..> indirect effect, -/- lost interaction, ... state change.
  VWF group (VWF, THBS1, THBS4, THBS3, THBS2, COMP, LAMC1, LAMB1, LAMA1, LAMA2, FN1, COL1A2, COL1A1, COL2A1, COL4A2, COL4A1, COL4A5, COL4A6, COL4A3, COL4A4, COL6A3, COL6A1, COL6A2, COL9A1, COL9A3, COL9A2, LAMA5, LAMA4, LAMB2, LAMB3, LAMB4, LAMC2, LAMC3, CHAD, RELN, SPP1, VTN, TNR, TNC, IBSP, 110482360 [LAMA3_5], 110470675 [LAMB2], 110481232 [TN]) -> the complex of ITGB1 group (ITGB1, ITGB3, ITGB4, ITGB5, ITGB6, ITGB8) + ITGA2B group (ITGA2B, ITGA1, ITGA2, ITGA3, ITGA4, ITGA6, ITGAV, ITGA7, ITGA8, ITGA9, ITGA10)
  FLNA/FLNB --- the complex of ITGB1 group + ITGA2B group
  ZYX --- ACTN1; ACTG1/ACTB/110479753 [ACTB_G1]
  ACTN1 --- the complex of ITGB1 group + ITGA2B group
  EMP2 --- ITGB1 group
  ITGB1 group --- CAV1/CAV2/CAV3; PRKCA/PRKCB
  ITGB1 group -> SRC; PTK2
  CAV1/CAV2/CAV3 -> FGR/FYN
  FGR/FYN -> SHC1 group (SHC1, SHC2, SHC3, SHC4) (phosphorylation)
  SHC1 group -> GRB2
  GRB2 -> SOS2/SOS1
  SOS2/SOS1 -> HRAS
  HRAS -> PIK3CD group (PIK3CD, PIK3CA, PIK3CB, PIK3R3, PIK3R1, PIK3R2); RAF1
  PIK3CD group is linked to ILK, PDPK1, AKT1/AKT3 and VAV2/VAV1/VAV3 via Phosphatidylinositol-3,4,5-trisphosphate
  PDPK1 phosphorylates AKT1/AKT3
  AKT1/AKT3 -| GSK3B (phosphorylation)
  GSK3B -| CTNNB1 (phosphorylation)
  CTNNB1 => CCND1/CCND2/CCND3
  ILK --- PXN
  ILK phosphorylates AKT1/AKT3
  PXN --- the complex of ITGB1 group + ITGA2B group; VCL; PARVA/PARVB/PARVG
  PXN ..> ACTG1/ACTB/110479753 [ACTB_G1]
  PARVA/PARVB/PARVG --- the complex of ITGB1 group + ITGA2B group; ILK; ACTG1/ACTB/110479753 [ACTB_G1]
  VCL --- ACTN1; TLN2/TLN1; ACTG1/ACTB/110479753 [ACTB_G1]
  TLN2/TLN1 --- the complex of ITGB1 group + ITGA2B group
  VAV2/VAV1/VAV3 -> RAC1/RAC2/RAC3
  RAC1/RAC2/RAC3 -> PAK1 group (PAK1, PAK2, PAK3, PAK4, PAK5, PAK6, 110467866 [PAK3], 110480644 [PAK3], 116184605 [PAK3], 116184641 [PAK3])
  RAC1/RAC2/RAC3 ..> MAPK8/MAPK10/MAPK9 (phosphorylation)
  RAC1/RAC2/RAC3 -> ACTG1/ACTB/110479753 [ACTB_G1] (indirect effect)
  PAK1 group phosphorylates RAF1 and MAP2K1
  PAK1 group -| MYLK group (MYLK, MYLK2, MYLK4, MYLK3, 110475603 [MYLK]) (phosphorylation)
  MYLK group -> MYL2 group (MYL2, MYL9, MYL10, MYL12B, MYL11, 110467855 [MYL12], 110480025 [MYLPF]) (phosphorylation)
  MYL2 group -> ACTG1/ACTB/110479753 [ACTB_G1]
  RAF1 phosphorylates MAP2K1
  MAP2K1 phosphorylates MAPK1
  MAPK1 phosphorylates BCL2
  MAPK8/MAPK10/MAPK9 phosphorylates JUN
  JUN => CCND1/CCND2/CCND3
  PRKCA/PRKCB -> PTK2 (phosphorylation)
  PTK2 -> PIK3CD group; GRB2
  PTK2 phosphorylates SRC, RASGRF1 and BCAR1
  PTK2 -> SHC1 group; PXN (phosphorylation)
  PTK2 ..> 110483833 [CAPN2]
  RASGRF1 -> RHOA
  RHOA -> ROCK1/ROCK2; PIP5K1C/PIP5K1B/PIP5K1A
  ROCK1/ROCK2 phosphorylates MYL2 group
  ROCK1/ROCK2 -| PPP1CC group (PPP1CC, PPP1CB, PPP1CA, PPP1R12A, PPP1R12B) (phosphorylation)
  PPP1CC group -| MYL2 group (dephosphorylation)
  PIP5K1C/PIP5K1B/PIP5K1A is linked to VCL and ACTG1/ACTB/110479753 [ACTB_G1] via 1-Phosphatidyl-D-myo-inositol 4,5-bisphosphate
  SRC phosphorylates ARHGAP35/ARHGAP5
  ARHGAP35/ARHGAP5 -| RHOA
  110483833 [CAPN2] -| TLN2/TLN1
  BCAR1 -> CRKL/CRK
  CRKL/CRK -> DOCK1; RAPGEF1; PXN
  RAPGEF1 -> RAP1A/RAP1B
  RAP1A/RAP1B -> MAPK8/MAPK10/MAPK9; BRAF
  BRAF phosphorylates MAP2K1
  DOCK1 -> RAC1/RAC2/RAC3
  PTEN -| PTK2 (dephosphorylation)
  PTEN -| Phosphatidylinositol-3,4,5-trisphosphate (dephosphorylation)
  Phosphatidylinositol-3,4,5-trisphosphate -> ILK; PDPK1; AKT1/AKT3
  CDC42 -> PAK1 group
  CDC42 -> ACTG1/ACTB/110479753 [ACTB_G1]; RAC1/RAC2/RAC3 (indirect effect)
  EGF group (EGF, PDGFA, PDGFB, VEGFA, PGF, VEGFD, VEGFC, PDGFD, PDGFC, IGF1, HGF) -> EGFR group (EGFR, PDGFRA, ERBB2, IGF1R, PDGFRB, FLT1, FLT4, KDR, MET, 110467886 [FLT1])
  EGFR group -> SHC1 group; PTK2; PIK3CD group
  EMP1 --- EGFR group

## Genes
  COL1A2 (110474735): collagen alpha-2(I) chain [K06236]
  COL1A1 (110474802): collagen alpha-1(I) chain [K06236]
  COL2A1 (110480541): collagen alpha-1(II) chain [K19719]
  COL4A2 (110478752): collagen alpha-2(IV) chain [K06237]
  COL4A1 (110478753): collagen alpha-1(IV) chain [K06237]
  COL4A5 (110480058): collagen alpha-5(IV) chain [K06237]
  COL4A6 (110480078): collagen alpha-6(IV) chain [K06237]
  COL4A3 (110483658): collagen alpha-3(IV) chain [K06237]
  COL4A4 (110483659): collagen alpha-4(IV) chain [K06237]
  COL6A3 (110473514): collagen alpha-3(VI) chain [K06238]
  COL6A1 (110479761): collagen alpha-1(VI) chain [K06238]
  COL6A2 (110479770): collagen alpha-2(VI) chain [K06238]
  COL9A1 (110470494): collagen alpha-1(IX) chain [K08131]
  COL9A3 (110483587): collagen alpha-3(IX) chain [K08131]
  COL9A2 (110484282): collagen alpha-2(IX) chain [K08131]
  LAMA1 (110467844): laminin subunit alpha-1 [K05637]
  LAMA2 (110479684): laminin subunit alpha-2 [K05637]
  110482360: laminin subunit alpha-3 [K06240]
  LAMA5 (110483591): laminin subunit alpha-5 [K06240]
  LAMA4 (110484676): laminin subunit alpha-4 [K06241]
  LAMB1 (110475188): laminin subunit beta-1 [K05636]
  110470675: laminin subunit beta-2-like [K06243]
  LAMB2 (110471047): laminin subunit beta-2 [K06243]
  LAMB3 (110475376): laminin subunit beta-3 [K06244]
  LAMB4 (110475180): laminin subunit beta-4 [K06245]
  LAMC1 (110467803): laminin subunit gamma-1 [K05635]
  LAMC2 (110467824): laminin subunit gamma-2 [K06246]
  LAMC3 (110477595): LOW QUALITY PROTEIN: laminin subunit gamma-3 [K06247]
  CHAD (110484314): chondroadherin [K06248]
  RELN (110479094): reelin isoform X1 [K06249; EC 3.4.21.-]
  THBS1 (110475265): thrombospondin-1 [K16857]
  THBS4 (110471001): thrombospondin-4 [K04659]
  THBS3 (110471498): thrombospondin-3 [K04659]
  THBS2 (110477384): LOW QUALITY PROTEIN: thrombospondin-2 [K04659]
  COMP (110482833): cartilage oligomeric matrix protein [K04659]
  FN1 (110474100): fibronectin isoform X1 [K05717]
  SPP1 (110468517): osteopontin [K06250]
  VTN (110482026): vitronectin isoform X1 [K06251]
  TNR (110479012): tenascin-R [K06252]
  110481232: tenascin-X-like [K06252]
  TNC (110482254): tenascin [K06252]
  VWF (110475724): von Willebrand factor [K03900]
  IBSP (110468525): integrin-binding sialoprotein [K06253]
  ITGA1 (110483741): integrin alpha-1 [K06480]
  ITGA2 (110483757): integrin alpha-2 isoform X1 [K06481]
  ITGA2B (110475605): integrin alpha-IIb [K06476]
  ITGA3 (110474798): integrin alpha-3 [K06482]
  ITGA4 (110471075): integrin alpha-4 [K06483]
  ITGA6 (110482904): integrin alpha-6 isoform X1 [K06485]
  ITGA7 (110483541): integrin alpha-7 [K06583]
  ITGA8 (110482454): integrin alpha-8 [K06584]
  ITGA9 (110479310): integrin alpha-9 [K06585]
  ITGA10 (110483476): integrin alpha-10 [K06586]
  ITGAV (110476177): integrin alpha-V [K06487]
  ITGB1 (110477312): integrin beta-1 isoform X1 [K05719]
  ITGB3 (110476970): integrin beta-3 [K06493]
  ITGB4 (110476596): integrin beta-4 [K06525]
  ITGB5 (110468285): integrin beta-5 isoform X1 [K06588]
  ITGB6 (110468415): integrin beta-6 isoform X1 [K06589]
  ITGB8 (110474668): integrin beta-8 isoform X1 [K06591]
  EMP2 (110474539): epithelial membrane protein 2 [K26256]
  PDGFA (110475507): platelet-derived growth factor subunit A isoform X1 [K04359]
  PDGFB (110483837): platelet-derived growth factor subunit B [K17386]
  PDGFD (110470019): platelet-derived growth factor D isoform X1 [K05450]
  PDGFC (110475433): platelet-derived growth factor C [K05450]
  EGF (110467994): pro-epidermal growth factor isoform X1 [K04357]
  IGF1 (110473651): insulin-like growth factor I isoform X1 [K05459]
  VEGFA (110481675): vascular endothelial growth factor A, long form isoform X2 [K05448]
  PGF (110477279): placenta growth factor [K16859]
  VEGFD (110471620): vascular endothelial growth factor D [K05449]
  VEGFC (110480973): vascular endothelial growth factor C [K05449]
  HGF (110469773): hepatocyte growth factor [K05460]
  PDGFRA (110469831): platelet-derived growth factor receptor alpha isoform X1 [K04363; EC 2.7.10.1]
  PDGFRB (110482721): platelet-derived growth factor receptor beta [K05089; EC 2.7.10.1]
  IGF1R (110482986): insulin-like growth factor 1 receptor isoform X1 [K05087; EC 2.7.10.1]
  KDR (110470474): vascular endothelial growth factor receptor 2 [K05098; EC 2.7.10.1]
  EGFR (110471171): epidermal growth factor receptor isoform X1 [K04361; EC 2.7.10.1]
  110467886: vascular endothelial growth factor receptor kdr-like [K05096; EC 2.7.10.1]
  FLT1 (110476760): vascular endothelial growth factor receptor 1 [K05096; EC 2.7.10.1]
  FLT4 (110482723): vascular endothelial growth factor receptor 3 [K05097; EC 2.7.10.1]
  MET (110477141): hepatocyte growth factor receptor isoform X1 [K05099; EC 2.7.10.1]
  ERBB2 (110471930): receptor tyrosine-protein kinase erbB-2 [K05083; EC 2.7.10.1]
  EMP1 (110483122): epithelial membrane protein 1 [K26255]
  SRC (110469279): proto-oncogene tyrosine-protein kinase Src [K05704; EC 2.7.10.2]
  ARHGAP35 (110481240): rho GTPase-activating protein 35 [K05732]
  ARHGAP5 (110477181): rho GTPase-activating protein 5 [K13709]
  RHOA (110472045): transforming protein RhoA [K04513]
  ROCK1 (110482370): rho-associated protein kinase 1 isoform X1 [K04514; EC 2.7.11.39]
  ROCK2 (110467944): rho-associated protein kinase 2 isoform X1 [K17388; EC 2.7.11.39]
  MYL2 (110478104): myosin regulatory light chain 2, ventricular/cardiac muscle isoform [K10351]
  MYL9 (110473783): myosin regulatory light polypeptide 9 [K12755]
  MYL10 (110482075): myosin regulatory light chain 10 [K12756]
  MYL12B (110467854): myosin regulatory light chain 2, smooth muscle minor isoform [K12757]
  110467855: myosin regulatory light chain 2, smooth muscle minor isoform isoform X1 [K12757]
  110480025: myosin regulatory light chain 2, skeletal muscle isoform [K12758]
  MYL11 (110482242): myosin regulatory light chain 2, skeletal muscle isoform-like [K12758]
  PPP1CC (110478165): serine/threonine-protein phosphatase PP1-gamma catalytic subunit [K06269; EC 3.1.3.16]
  PPP1CB (110482805): serine/threonine-protein phosphatase PP1-beta catalytic subunit [K06269; EC 3.1.3.16]
  PPP1CA (110485072): serine/threonine-protein phosphatase PP1-alpha catalytic subunit [K06269; EC 3.1.3.16]
  PPP1R12A (110469380): protein phosphatase 1 regulatory subunit 12A isoform X1 [K06270]
  PPP1R12B (110469162): protein phosphatase 1 regulatory subunit 12B isoform X1 [K12329]
  PPP1R12B (110469188): protein phosphatase 1 regulatory subunit 12B-like [K12329]
  MYLK (110468290): myosin light chain kinase, smooth muscle isoform X1 [K00907; EC 2.7.11.18]
  MYLK2 (110469015): myosin light chain kinase 2, skeletal/cardiac muscle [K00907; EC 2.7.11.18]
  MYLK4 (110470711): myosin light chain kinase family member 4 isoform X1 [K00907; EC 2.7.11.18]
  110475603: myosin light chain kinase, smooth muscle [K00907; EC 2.7.11.18]
  MYLK3 (110475887): myosin light chain kinase 3 isoform X1 [K00907; EC 2.7.11.18]
  PIP5K1C (110469460): phosphatidylinositol 4-phosphate 5-kinase type-1 gamma isoform X1 [K00889; EC 2.7.1.68]
  PIP5K1B (110470676): phosphatidylinositol 4-phosphate 5-kinase type-1 beta isoform X1 [K00889; EC 2.7.1.68]
  PIP5K1A (110476879): phosphatidylinositol 4-phosphate 5-kinase type-1 alpha [K00889; EC 2.7.1.68]
  ACTG1 (110472460): actin, cytoplasmic 2 [K05692]
  110479753: actin, cytoplasmic type 5 [K05692]
  ACTB (110481083): actin, cytoplasmic 1 [K05692]
  RASGRF1 (110476656): LOW QUALITY PROTEIN: ras-specific guanine nucleotide-releasing factor 1 [K04349]
  110483833: calpain-2 catalytic subunit [K03853; EC 3.4.22.53]
  ACTN1 (110474004): alpha-actinin-1 isoform X1 [K05699]
  TLN2 (110483922): talin-2 [K06271]
  TLN1 (110484217): talin-1 [K06271]
  FLNA (110482785): filamin-A-like [K04437]
  FLNB (110471636): filamin-B [K27392]
  PXN (110481300): paxillin [K05760]
  ILK (110474957): integrin-linked protein kinase isoform X1 [K06272; EC 2.7.11.1]
  ZYX (110480799): zyxin isoform X1 [K06273]
  VCL (110480780): vinculin isoform X1 [K05700]
  PARVA (110469105): alpha-parvin isoform X1 [K06275]
  PARVB (110473188): beta-parvin isoform X1 [K06275]
  PARVG (110473197): gamma-parvin [K06275]
  PDPK1 (110477756): 3-phosphoinositide-dependent protein kinase 1 isoform X1 [K06276; EC 2.7.11.1]
  AKT1 (110469800): RAC-alpha serine/threonine-protein kinase [K04456; EC 2.7.11.1]
  AKT3 (110481679): RAC-gamma serine/threonine-protein kinase isoform X1 [K04456; EC 2.7.11.1]
  GSK3B (110480689): glycogen synthase kinase-3 beta isoform X1 [K03083; EC 2.7.11.26]
  CTNNB1 (110475943): catenin beta-1 [K02105]
  PRKCA (110474104): protein kinase C alpha type isoform X1 [K02677; EC 2.7.11.13]
  PRKCB (110479547): protein kinase C beta type isoform X1 [K19662; EC 2.7.11.13]
  PTK2 (110471669): focal adhesion kinase 1 isoform X1 [K05725; EC 2.7.10.2]
  PIK3CD (110474406): phosphatidylinositol 4,5-bisphosphate 3-kinase catalytic subunit delta isoform isoform X1 [K00922; EC 2.7.1.153]
  PIK3CA (110478031): phosphatidylinositol 4,5-bisphosphate 3-kinase catalytic subunit alpha isoform [K00922; EC 2.7.1.153]
  PIK3CB (110484828): phosphatidylinositol 4,5-bisphosphate 3-kinase catalytic subunit beta isoform [K00922; EC 2.7.1.153]
  PIK3R3 (110469696): phosphatidylinositol 3-kinase regulatory subunit gamma isoform X1 [K02649]
  PIK3R1 (110472594): phosphatidylinositol 3-kinase regulatory subunit alpha isoform X1 [K02649]
  PIK3R2 (110478008): phosphatidylinositol 3-kinase regulatory subunit beta [K02649]
  PTEN (110474026): phosphatidylinositol 3,4,5-trisphosphate 3-phosphatase and dual-specificity protein phosphatase PTEN [K01110; EC 3.1.3.16, 3.1.3.48, 3.1.3.67]
  VAV2 (110477626): guanine nucleotide exchange factor VAV2 isoform X1 [K05730]
  VAV1 (110479075): proto-oncogene vav-like [K05730]
  VAV3 (110479620): guanine nucleotide exchange factor VAV3 [K05730]
  RAC1 (110475527): ras-related C3 botulinum toxin substrate 1 [K04392]
  RAC2 (110483874): ras-related C3 botulinum toxin substrate 2 [K07860]
  RAC3 (110472410): ras-related C3 botulinum toxin substrate 3 isoform X1 [K07861]
  PAK1 (110472338): serine/threonine-protein kinase PAK 1 [K04409; EC 2.7.11.1]
  PAK2 (110483047): serine/threonine-protein kinase PAK 2 [K04410; EC 2.7.11.1]
  110467866: serine/threonine-protein kinase PAK 3 [K05733; EC 2.7.11.1]
  PAK3 (110480121): serine/threonine-protein kinase PAK 3 [K05733; EC 2.7.11.1]
  110480644: serine/threonine-protein kinase PAK 1 isoform X1 [K05733; EC 2.7.11.1]
  116184605: serine/threonine-protein kinase PAK 3-like [K05733; EC 2.7.11.1]
  116184641: serine/threonine-protein kinase PAK 3-like [K05733; EC 2.7.11.1]
  PAK4 (110478783): serine/threonine-protein kinase PAK 4 [K05734; EC 2.7.11.1]
  PAK5 (110475843): serine/threonine-protein kinase PAK 5 isoform X1 [K05736; EC 2.7.11.1]
  PAK6 (110484994): serine/threonine-protein kinase PAK 6 [K05735; EC 2.7.11.1]
  CDC42 (110472241): cell division control protein 42 homolog isoform X1 [K04393]
  BCAR1 (110472998): breast cancer anti-estrogen resistance protein 1 isoform X2 [K05726]
  CRKL (110481320): crk-like protein [K04438]
  CRK (110481994): adapter molecule crk isoform X1 [K04438]
  DOCK1 (110468444): dedicator of cytokinesis protein 1 [K13708]
  RAPGEF1 (110477603): rap guanine nucleotide exchange factor 1 isoform X1 [K06277]
  RAP1A (110475399): ras-related protein Rap-1A [K04353]
  RAP1B (110477997): ras-related protein Rap-1b [K07836]
  MAPK8 (110475182): mitogen-activated protein kinase 8 isoform X1 [K04440; EC 2.7.11.24]
  MAPK10 (110480954): mitogen-activated protein kinase 10 isoform X1 [K04440; EC 2.7.11.24]
  MAPK9 (110482776): mitogen-activated protein kinase 9 isoform X1 [K04440; EC 2.7.11.24]
  JUN (110476957): transcription factor Jun [K04448]
  BRAF (110482598): serine/threonine-protein kinase B-raf isoform X1 [K04365; EC 2.7.11.1]
  CAV1 (110477140): caveolin-1 [K06278]
  CAV2 (110477138): caveolin-2 [K12958]
  CAV3 (110480413): caveolin-3 [K12959]
  FGR (110472879): tyrosine-protein kinase Fgr [K05703; EC 2.7.10.2]
  FYN (110484642): tyrosine-protein kinase Fyn isoform X1 [K05703; EC 2.7.10.2]
  SHC1 (110471528): SHC-transforming protein 1 isoform X1 [K06279]
  SHC2 (110475781): SHC-transforming protein 2 [K17447]
  SHC3 (110470634): SHC-transforming protein 3 isoform X1 [K17448]
  SHC4 (110474245): SHC-transforming protein 4 isoform X1 [K17449]
  GRB2 (110484064): growth factor receptor-bound protein 2 [K04364]
  SOS2 (110473496): son of sevenless homolog 2 [K03099]
  SOS1 (110474839): son of sevenless homolog 1 isoform X1 [K03099]
  HRAS (110484448): GTPase HRas [K02833]
  RAF1 (110470647): RAF proto-oncogene serine/threonine-protein kinase isoform X1 [K04366; EC 2.7.11.1]
  MAP2K1 (110482957): dual specificity mitogen-activated protein kinase kinase 1 [K04368; EC 2.7.12.2]
  MAPK1 (110481332): mitogen-activated protein kinase 1 [K04371; EC 2.7.11.24]
  CCND1 (110469631): G1/S-specific cyclin-D1 [K04503]
  CCND2 (110479030): G1/S-specific cyclin-D2 [K10151]
  CCND3 (110477163): G1/S-specific cyclin-D3 [K10152]
  BIRC2 (110470015): baculoviral IAP repeat-containing protein 2 [K16060]
  XIAP (110480473): E3 ubiquitin-protein ligase XIAP [K04725; EC 2.3.2.27]
  BCL2 (110470703): apoptosis regulator Bcl-2 [K02161]
